Protein translocation > plasmodesmata intercellular trafficking > regulatory protein (MPB2C)
Spirodela polyrhiza, MapMan bin assignment (MapMan store resource 545)

Identifier: 23.6.2
Parent bin: Protein translocation > plasmodesmata intercellular trafficking

Genes assigned to this bin (1):
- spipo12g0016200
